CMP-3-deoxy-D-manno-octulosonate biosynthesis in Sinimarinibacterium flocculans

Class: Nucleotide-sugar biosynthesis. Proteins placed by automatic annotation (unreviewed entries).

Sub-pathway: CMP-3-deoxy-D-manno-octulosonate from 3-deoxy-D-manno-octulosonate and CTP
Step 1 of 1: 3-deoxy-manno-octulosonate cytidylyltransferase (EC 2.7.7.38). Genes: kdsB (C8D93_108153, A0A318E743)
  3-deoxy-alpha-D-manno-oct-2-ulosonate + CTP = CMP-3-deoxy-beta-D-manno-octulosonate + diphosphate [RHEA:23448]
